Vitamins and Cofactor Biosynthesis in Pseudomonas fulva 12 X
Subsystem of EMBL GEMs Pseudomonas fulva 12 X, a genome-scale metabolic model of Pseudomonas fulva 12 X. It holds 5 reactions and 3 genes.
The model file names no subsystems; reactions are grouped by the subsystem or pathway that their identifiers have in BiGG, VMH, KEGG or MetaCyc, so a group may be only a fragment of its pathway.

1. Acyl Carrier Protein Synthase, EC 3.6.1.-
   CoA + H2O => 2 H+ + Pantetheine 4'-phosphate + Adenosine 3',5'-bisphosphate  (cytosol)
   Genes: WP_013790476.1

2. Hydroxymethylpyrimidine kinase (CTP)
   4-Amino-5-hydroxymethyl-2-methylpyrimidine + CTP => 4-Amino-2-methyl-5-phosphomethylpyrimidine + CDP + H+  (cytosol)
   Genes: WP_013792534.1

3. Hydroxymethylpyrimidine kinase (UTP)
   4-Amino-5-hydroxymethyl-2-methylpyrimidine + UTP => 4-Amino-2-methyl-5-phosphomethylpyrimidine + H+ + UDP  (cytosol)
   Genes: WP_013792534.1

4. Hydroxymethylpyrimidine kinase (GTP)
   4-Amino-5-hydroxymethyl-2-methylpyrimidine + GTP => 4-Amino-2-methyl-5-phosphomethylpyrimidine + GDP + H+  (cytosol)
   Genes: WP_013792534.1

5. Phosphopantothenate-cysteine ligase, EC 6.3.2.5
   D-4'-Phosphopantothenate + CTP + L-Cysteine => N-((R)-4-Phosphopantothenoyl)-L-cysteine + CDP + H+ + Phosphate  (cytosol)
   Genes: WP_013793378.1

Genes: WP_013790476.1, WP_013792534.1, WP_013793378.1